Organism: Oryza sativa Japonica Group
Source: MapMan bin assignment (MapMan store resource 541)

Genes assigned to this bin (1):
- LOC4324953 (3-phosphoinositide-dependent protein kinase 2)

MapMan bin: Protein modification > phosphorylation > AGC protein kinase superfamily > protein kinase (PDK)
Identifier: 18.4.6.2
Parent bin: Protein modification > phosphorylation > AGC protein kinase superfamily
